Organism: Schrenkiella parvula
Source: MapMan bin assignment (PLAZA 5.0)

Genes assigned to this bin (1):
- Sp2g29060

MapMan bin: Cellular respiration > oxidative phosphorylation > NADH dehydrogenase complex > non-core modules > component NduFS4
Identifier: 2.4.1.4.3
Parent bin: Cellular respiration > oxidative phosphorylation > NADH dehydrogenase complex > non-core modules
